MapMan bin: Vesicle trafficking > endocytic trafficking > ESCRT-mediated sorting > ESCRT-II complex
Species: Salvia bowleyana
Database: MapMan bin assignment (PLAZA 5.0)
Identifier: 22.4.1.2
Parent bin: Vesicle trafficking > endocytic trafficking > ESCRT-mediated sorting
Child terms with annotated genes: Vesicle trafficking > endocytic trafficking > ESCRT-mediated sorting > ESCRT-II complex > component VPS25 (1); Vesicle trafficking > endocytic trafficking > ESCRT-mediated sorting > ESCRT-II complex > component VPS36 (1)

Vesicle trafficking > endocytic trafficking > ESCRT-mediated sorting > ESCRT-II complex > component VPS25 (1):
SalBow8G0964

Vesicle trafficking > endocytic trafficking > ESCRT-mediated sorting > ESCRT-II complex > component VPS36 (1):
- SalBow4G1949
